Methylglyoxal degradation in Pseudoduganella lurida

Class: Secondary metabolite metabolism. Proteins placed by automatic annotation (unreviewed entries).

Sub-pathway: (R)-lactate from methylglyoxal
Step 1 of 2: lactoylglutathione lyase (EC 4.4.1.5). Genes: IP91_04671 (A0A562QZF8)
  (R)-S-lactoylglutathione = methylglyoxal + glutathione [RHEA:19069]
Step 2 of 2: hydroxyacylglutathione hydrolase (EC 3.1.2.6). Genes: gloB (IP91_00388, A0A562RLK4)
  an S-(2-hydroxyacyl)glutathione + H2O = a 2-hydroxy carboxylate + glutathione + H(+) [RHEA:21864]
